Glycogen metabolism in Rhinoptilus africanus

Class: Glycan biosynthesis. Proteins placed by automatic annotation (unreviewed entries).

Other members. Genes: Phka1 (RHIAFR_R00496, A0A7L1IA57), Phkb (RHIAFR_R12160, A0A7L1J0R3), Phka2 (RHIAFR_R02022, A0A7L1J7E2)
